# Nitrogen metabolism - Yersinia enterocolitica FORC_002
KEGG pathway yef00910
Organism: Yersinia enterocolitica FORC_002 (Prokaryotes > Bacteria > Enterobacteria > Yersinia)
Derived from the reference map by orthology, which does not show that the pathway is active here.
Class: Metabolism > Energy metabolism

The biological process of the nitrogen cycle is a complex interplay among different microorganisms catalyzing different reactions, where nitrogen is found in various oxidation states ranging from +5 in nitrate to -3 in ammonia. The core nitrogen cycle involves four reduction pathways and two oxidation pathways. Nitrogen fixation is the process of reducing atmospheric molecular nitrogen to ammonia, a biologically useful reduced form incorporated into amino acids and other vital compounds. The ability of fixing atmospheric nitrogen by the nitrogenase enzyme complex is present in restricted prokaryotes (diazotrophs). The other reduction pathways are assimilatory nitrate reduction and dissimilatory nitrate reduction both for conversion to ammonia, and denitrification. Denitrification is a respiration in which nitrate or nitrite is reduced as a terminal electron acceptor under low oxygen or anoxic conditions, producing gaseous nitrogen compounds (N2, NO and N2O) to the atmosphere. The two oxidation pathways are nitrification and anaerobic ammonium oxidation (anammox). Nitrification is the oxidation of ammonia (NH3) with oxygen into nitrite followed by the oxidation of nitrite into nitrate. The first step is performed by ammonia-oxidizing microorganisms (e.g., Nitrosomonas and Nitrosococcus) and the second step by nitrite-oxidizing microorganisms (e.g., Nitrobacter). Anammox is a biochemical process of oxidizing ammonium (NH4+) into dinitrogen gas (N2) using nitrite as an electron acceptor. It occurs in the anammoxosome, a membrane bound compartment inside the cytoplasm, of anammox bacteria (e.g., Planctomycetes).

Dissimilatory nitrate reduction, nitrate => ammonia (module M00530, complete in this genome):
Step 1: Nitrate => Nitrite. Nitrite + Acceptor + H2O <=> Nitrate + Reduced acceptor (R00798, EC 1.7.99.-). Catalysed by nitrate reductase (cytochrome): FORC2_1197; nitrate reductase (cytochrome), electron transfer subunit: FORC2_1198. Alternatively: 2 Ferrocytochrome + Nitrate <=> 2 Ferricytochrome + Nitrite + H2O (R03071, EC 1.9.6.1). Catalysed by nitrate reductase (cytochrome): FORC2_1197.
Step 2: Nitrite => Ammonia. Ammonia + 3 NAD+ + 2 H2O <=> Nitrite + 3 NADH + 3 H+ (R00787, EC 1.7.1.15). Catalysed by nitrite reductase (NADH) large subunit: FORC2_0229; nitrite reductase (NADH) small subunit: FORC2_0228. Alternatively: Ammonia + 2 H2O + 6 Ferricytochrome c <=> Nitrite + 6 Ferrocytochrome c + 6 H+ (R05712, EC 1.7.2.2). Catalysed by nitrite reductase (cytochrome c-552): FORC2_1623.

Further reactions:
- Ammonia => L-Glutamine. ATP + L-Glutamate + Ammonia <=> ADP + Orthophosphate + L-Glutamine (R00253, EC 6.3.1.2). Catalysed by glutamine synthetase: FORC2_4067.
- L-Glutamate <=> Ammonia. L-Glutamate + NADP+ + H2O <=> 2-Oxoglutarate + Ammonia + NADPH + H+ (R00248, EC 1.4.1.13, 1.4.1.4). Catalysed by glutamate dehydrogenase (NADP+): FORC2_0143; glutamate synthase (NADPH) large chain: FORC2_0473; glutamate synthase (NADPH) small chain: FORC2_0472.
- L-Glutamine => L-Glutamate. 2 L-Glutamate + NADP+ <=> L-Glutamine + 2-Oxoglutarate + NADPH + H+ (R00114, EC 1.4.1.13). Catalysed by glutamate synthase (NADPH) large chain: FORC2_0473; glutamate synthase (NADPH) small chain: FORC2_0472.
- CO2 => HCO3-. HCO3- + H+ <=> CO2 + H2O (R10092, EC 4.2.1.1). Catalysed by carbonic anhydrase: FORC2_0801, FORC2_3383; carbonic anhydrase: FORC2_1455.
- Hydroxylamine => Ammonia. Ammonia + NAD+ + H2O <=> Hydroxylamine + NADH + H+ (R00143, EC 1.7.99.1). Catalysed by hydroxylamine reductase: FORC2_1540.

Compounds on the reference map, across all species:
Oxygen; CO2; Ammonia; L-Glutamate; Formate; L-Glutamine; Nitrite; Carbamoyl phosphate; Hydroxylamine; Nitrate; HCO3-; Formamide; Nitric oxide; Nitrogen; Nitrile; Nitrous oxide; Cyanate; Carbamate; Hydrazine; Nitroalkane

Modules complete in this genome:
- Dissimilatory nitrate reduction, nitrate => ammonia (M00530)

Related pathways:
- Arginine biosynthesis; Alanine, aspartate and glutamate metabolism; Cyanoamino acid metabolism; Glyoxylate and dicarboxylate metabolism; Methane metabolism; Other carbon fixation pathways
